Organism: Asparagus officinalis
Source: MapMan bin assignment (PLAZA 5.0)

Biosynthesis (14):
evm.TU.AsparagusV1_07.387.V1.1, evm.TU.AsparagusV1_01.456.V1.1, evm.TU.AsparagusV1_07.2502.V1.1, evm.TU.AsparagusV1_10.1550.V1.1, evm.TU.AsparagusV1_10.976.V1.1, evm.TU.AsparagusV1_08.1874.V1.1, evm.TU.AsparagusV1_04.2967.V1.1, evm.TU.AsparagusV1_Unassigned.375.V1.1, evm.TU.AsparagusV1_09.1582.V1.1, evm.TU.AsparagusV1_04.1267.V1.1, evm.TU.AsparagusV1_04.18.V1.1, evm.TU.AsparagusV1_05.1901.V1.1, evm.TU.AsparagusV1_05.3228.V1.1, evm.TU.AsparagusV1_07.2500.V1.1

Modification and degradation (14):
evm.TU.AsparagusV1_01.2549.V1.1, evm.TU.AsparagusV1_01.3295.V1.1, evm.TU.AsparagusV1_02.2208.V1.1, evm.TU.AsparagusV1_02.324.V1.1, evm.TU.AsparagusV1_02.325.V1.1, evm.TU.AsparagusV1_03.2453.V1.1, evm.TU.AsparagusV1_05.203.V1.1, evm.TU.AsparagusV1_05.810.V1.1, evm.TU.AsparagusV1_07.428.V1.1, evm.TU.AsparagusV1_07.605.V1.1, evm.TU.AsparagusV1_07.691.V1.1, evm.TU.AsparagusV1_08.3392.V1.1, evm.TU.AsparagusV1_08.3413.V1.1, evm.TU.AsparagusV1_09.830.V1.1

MapMan bin: Cell wall organisation > hemicellulose > xylan
Identifier: 21.2.2
Parent bin: Cell wall organisation > hemicellulose
Child terms with annotated genes: Cell wall organisation > hemicellulose > xylan > biosynthesis (14); Cell wall organisation > hemicellulose > xylan > modification and degradation (14)
